Propanoate metabolism - Gloeomargaritales cyanobacterium VI4D9
KEGG pathway gcy00640
Organism: Gloeomargaritales cyanobacterium VI4D9 (Prokaryotes > Bacteria > Cyanobacteriota > unclassified Gloeomargaritales)
The steps and any description are KEGG's general ones. This genome's genes are matched to them by orthology.
Only part of this genome's gene assignments is listed here.
Class: Metabolism > Carbohydrate metabolism

Reactions:
- Oxaloacetate + Propanoyl-CoA <=> 2-Methylcitrate. 2-Methylcitrate + CoA <=> Propanoyl-CoA + Oxaloacetate + H2O (R00931, EC 2.3.3.5). Catalysed by 2-methylcitrate synthase: LQF76_12140.
- (Z)-But-2-ene-1,2,3-tricarboxylate <=> (2S,3R)-3-Hydroxybutane-1,2,3-tricarboxylate. (2S,3R)-3-Hydroxybutane-1,2,3-tricarboxylate <=> (Z)-But-2-ene-1,2,3-tricarboxylate + H2O (R04425, EC 4.2.1.99). Catalysed by aconitate hydratase 2 / 2-methylisocitrate dehydratase: acnB (LQF76_01825).
- Propanoyl-CoA <=> Propionyladenylate. Propionyladenylate + CoA <=> AMP + Propanoyl-CoA (R00926, EC 6.2.1.1). Catalysed by acetyl-CoA synthetase: acs (LQF76_07590).
- Propionyladenylate <=> Propanoate. ATP + Propanoate <=> Diphosphate + Propionyladenylate (R01354, EC 6.2.1.1). Catalysed by acetyl-CoA synthetase: acs.
- 2-Oxobutanoate <=> Propanoyl-CoA. 2-Oxobutanoate + CoA <=> Propanoyl-CoA + Formate (R06987, EC 2.3.1.54). Catalysed by formate C-acetyltransferase: pflB (LQF76_06465).
- Enzyme N6-(dihydrolipoyl)lysine => Enzyme N6-(lipoyl)lysine. Enzyme N6-(dihydrolipoyl)lysine + NAD+ <=> Enzyme N6-(lipoyl)lysine + NADH + H+ (R07618, EC 1.8.1.4). Catalysed by dihydrolipoyl dehydrogenase: lpdA (LQF76_03395).
- Propanoate <=> Propanoyl phosphate. ATP + Propanoate <=> ADP + Propanoyl phosphate (R01353, EC 2.7.2.1). Catalysed by acetate kinase: LQF76_03150.
- Acetyl-CoA => Malonyl-CoA. ATP + Acetyl-CoA + HCO3- <=> ADP + Orthophosphate + Malonyl-CoA (R00742, EC 6.4.1.2). Catalysed by acetyl-CoA carboxylase, biotin carboxylase subunit: accC (LQF76_05410); acetyl-CoA carboxylase carboxyl transferase subunit alpha: LQF76_09050; acetyl-CoA carboxylase carboxyl transferase subunit beta: accD (LQF76_04530); acetyl-CoA carboxylase biotin carboxyl carrier protein: accB (LQF76_00270).
- 2-Hydroxybutanoic acid <=> 2-Oxobutanoate. 2-Hydroxybutanoic acid + NAD+ <=> 2-Oxobutanoate + NADH + H+ (R01000, EC 1.1.1.27). Catalysed by L-lactate dehydrogenase: LQF76_03610.
